Organism: Modestobacter versicolor. Proteins placed by automatic annotation (unreviewed entries).

Sub-pathway: (S)-allantoin from urate
Step 1 of 3: factor independent urate hydroxylase (EC 1.7.3.3). Genes: pucL (DMO24_05185, A0A323VCJ0)
  urate + O2 + H2O = 5-hydroxyisourate + H2O2 [RHEA:21368]

Pathway: urate degradation (purine metabolism) in Modestobacter versicolor.
